Pathway: Phenylalanine metabolism - Pseudemcibacter aquimaris
KEGG pathway paqi00360
Organism: Pseudemcibacter aquimaris (Prokaryotes > Bacteria > Alphaproteobacteria > Pseudemcibacter)
Projected from a reference pathway through KEGG orthologs, so not all of it need apply to this organism.
Class: Metabolism > Amino acid metabolism

Reactions:
  (3S)-3-Hydroxyadipyl-CoA => 3-Oxoadipyl-CoA. (3S)-3-Hydroxyadipyl-CoA + NAD+ <=> 3-Oxoadipyl-CoA + NADH + H+ (R06941, EC 1.1.1.157). Catalysed by 3-hydroxybutyryl-CoA dehydrogenase: KW060_14370.
  Phenylpyruvate <=> L-Phenylalanine. L-Phenylalanine + 2-Oxoglutarate <=> Phenylpyruvate + L-Glutamate (R00694, EC 2.6.1.1, 2.6.1.9). Catalysed by aspartate aminotransferase: KW060_05535; aspartate aminotransferase: KW060_14895; histidinol-phosphate aminotransferase: KW060_08450, hisC (KW060_09915), KW060_09940, KW060_10315, KW060_10320, KW060_10325, KW060_10330, KW060_10555, hisC (KW060_14400).
  D-Phenylalanine => Phenylpyruvate. D-Phenylalanine + H2O + Quinone <=> Phenylpyruvate + Ammonia + Hydroquinone (R01374, EC 1.4.5.1). Catalysed by D-amino-acid dehydrogenase: KW060_12650.
  Phenylpyruvate => 2-Hydroxyphenylacetate. Phenylpyruvate + Oxygen <=> 2-Hydroxyphenylacetate + CO2 (R01372, EC 1.13.11.27). Catalysed by 4-hydroxyphenylpyruvate dioxygenase: hppD (KW060_13130).
  2-Phenylacetamide => Phenylacetic acid. 2-Phenylacetamide + H2O <=> Phenylacetic acid + Ammonia (R02540, EC 3.5.1.4). Catalysed by amidase: KW060_03815, KW060_10130.
  L-Phenylalanine => L-Tyrosine. Tetrahydrobiopterin + L-Phenylalanine + Oxygen <=> Dihydrobiopterin + L-Tyrosine + H2O (R01795, EC 1.14.16.1). Catalysed by phenylalanine-4-hydroxylase: phhA (KW060_07975).
